Protein biosynthesis (part 2 of 2)
Saccharum spontaneum, MapMan bin assignment (PLAZA 5.0)

Identifier: 17
Child terms with annotated genes: Protein biosynthesis > ribosome biogenesis (956); Protein biosynthesis > aminoacyl-tRNA synthetase activities (175); Protein biosynthesis > mRNA quality control (96); Protein biosynthesis > translation initiation (189); Protein biosynthesis > translation elongation (93); Protein biosynthesis > translation termination (3); Protein biosynthesis > organelle machinery (373)

Protein biosynthesis > ribosome biogenesis, continued:
Sspon.06G0003460-2B, Sspon.07G0004640-1A, Sspon.07G0006870-1A, Sspon.08G0013430-2B, Sspon.05G0026500-3D, Sspon.08G0012290-2D

Protein biosynthesis > aminoacyl-tRNA synthetase activities (175):
Sspon.07G0025670-1B, Sspon.01G0024310-1A, Sspon.07G0012950-4D, Sspon.07G0012950-2B, Sspon.07G0037800-1D, Sspon.01G0036080-2D, Sspon.03G0006150-2B, Sspon.07G0012880-1A, Sspon.03G0024450-1T, Sspon.03G0019100-2C, Sspon.06G0002990-1P, Sspon.02G0059890-1D, Sspon.02G0037150-2C, Sspon.03G0022530-1A, Sspon.01G0017530-1A, Sspon.01G0005410-3D, Sspon.05G0001560-3D, Sspon.03G0006690-3C, Sspon.04G0022090-2C, Sspon.04G0018620-2D, Sspon.01G0024310-2B, Sspon.03G0022530-2B, Sspon.03G0007010-3C, Sspon.06G0015180-1A, Sspon.05G0012390-4D,
Sspon.01G0002360-2B, Sspon.03G0024450-1A, Sspon.06G0023950-1P, Sspon.05G0012390-2B, Sspon.06G0011250-1P, Sspon.02G0042240-2C, Sspon.02G0042180-2D, Sspon.04G0012350-2C, Sspon.03G0019110-2B, Sspon.02G0028120-4D, Sspon.04G0002780-2B, Sspon.01G0047760-2D, Sspon.04G0018620-1P, Sspon.07G0035840-1D, Sspon.01G0024710-2B, Sspon.02G0042180-1P, Sspon.03G0020750-1A, Sspon.06G0002990-3C, Sspon.08G0010810-3C, Sspon.04G0022090-1B, Sspon.07G0012250-2B, Sspon.02G0008180-2B, Sspon.03G0022530-1P, Sspon.07G0012880-3D, Sspon.01G0050710-1C,
Sspon.01G0024310-3C, Sspon.03G0019120-3D, Sspon.05G0009970-2D, Sspon.06G0020430-2C, Sspon.07G0000980-1A, Sspon.05G0012390-1P, Sspon.01G0052620-1C, Sspon.06G0015180-1P, Sspon.05G0022380-2D, Sspon.03G0003720-1P, Sspon.06G0034230-1D, Sspon.02G0042240-3D, Sspon.01G0055290-1C, Sspon.03G0006690-1A, Sspon.02G0034460-1B, Sspon.06G0010530-4D, Sspon.03G0024450-3C, Sspon.01G0005410-1A, Sspon.01G0022650-2B, Sspon.04G0022270-2C, Sspon.06G0011250-1T, Sspon.03G0024490-2D, Sspon.06G0015180-2B, Sspon.05G0012390-1A, Sspon.03G0024450-2B,
Sspon.02G0034460-2C, Sspon.03G0007010-4D, Sspon.06G0015180-3D, Sspon.07G0026380-1B, Sspon.06G0003740-1P, Sspon.06G0011250-1A, Sspon.05G0001560-2B, Sspon.02G0034460-3D, Sspon.03G0006690-2B, Sspon.07G0012250-3C, Sspon.04G0018620-1A, Sspon.01G0024710-1A, Sspon.01G0032030-3D, Sspon.06G0020430-3D, Sspon.06G0017070-2D, Sspon.01G0036070-2D, Sspon.03G0033240-1B, Sspon.01G0022650-3D, Sspon.04G0029570-2C, Sspon.04G0011690-1A, Sspon.06G0010530-3C, Sspon.07G0012250-1A, Sspon.03G0047400-1D, Sspon.02G0028120-2B, Sspon.04G0031440-1C,
Sspon.04G0029570-1T, Sspon.03G0006150-1A, Sspon.01G0041830-1B, Sspon.01G0002360-1A, Sspon.04G0012350-3D, Sspon.02G0035730-3D, Sspon.02G0035730-2C, Sspon.06G0003050-2D, Sspon.07G0012950-1A, Sspon.03G0033240-2C, Sspon.01G0032030-2B, Sspon.08G0010810-1A, Sspon.01G0002490-1A, Sspon.01G0022650-1A, Sspon.03G0020740-2C, Sspon.03G0022370-2B, Sspon.03G0003720-2B, Sspon.02G0035730-1B, Sspon.06G0003740-1A, Sspon.03G0003720-1A, Sspon.07G0021400-1B, Sspon.02G0008180-1P, Sspon.02G0042180-1B, Sspon.06G0023950-3D, Sspon.03G0022370-1A,
Sspon.03G0007010-1A, Sspon.03G0033880-1B, Sspon.06G0010530-1A, Sspon.06G0011250-2B, Sspon.03G0022530-4D, Sspon.04G0031440-2D, Sspon.04G0022270-1B, Sspon.03G0022530-3C, Sspon.08G0010810-2B, Sspon.02G0028120-3C, Sspon.04G0002780-1A, Sspon.03G0006690-1P, Sspon.06G0001930-3D, Sspon.06G0010530-2B, Sspon.02G0008180-1T, Sspon.01G0002490-3D, Sspon.03G0036610-1B, Sspon.02G0042240-1B, Sspon.01G0002490-1T, Sspon.06G0002990-1A, Sspon.06G0020430-1B, Sspon.03G0006690-4D, Sspon.07G0025670-2C, Sspon.06G0023950-2C, Sspon.05G0001560-1A,
Sspon.02G0008180-1A, Sspon.01G0017530-2D, Sspon.06G0003740-2B, Sspon.05G0022380-1P, Sspon.05G0022390-1B, Sspon.03G0007010-2B, Sspon.03G0024450-1P, Sspon.04G0011690-1T, Sspon.06G0010060-1A, Sspon.01G0024310-4D, Sspon.07G0012250-1P, Sspon.07G0030150-1C, Sspon.02G0028120-1A, Sspon.03G0036610-2D, Sspon.03G0024450-4D, Sspon.02G0028120-1P, Sspon.01G0032030-1A, Sspon.01G0036070-1B, Sspon.01G0041830-2C, Sspon.04G0029570-1B, Sspon.05G0009970-1A, Sspon.06G0026160-1P, Sspon.01G0024310-1P, Sspon.06G0002990-2B, Sspon.03G0003760-4D

Protein biosynthesis > mRNA quality control (96):
Sspon.01G0006910-1A Sspon.01G0006910-2C Sspon.01G0007790-1A Sspon.01G0007790-1P Sspon.01G0007790-2C Sspon.01G0007790-2P Sspon.01G0011010-1A Sspon.01G0011010-1P Sspon.01G0011010-2B Sspon.01G0011010-3C Sspon.01G0011010-4D Sspon.01G0025960-1A Sspon.01G0025980-1A Sspon.01G0025980-1P Sspon.01G0025980-2B Sspon.01G0025980-3C Sspon.01G0027910-1A Sspon.01G0027910-1P Sspon.01G0030990-1A Sspon.01G0030990-2B Sspon.01G0030990-3D Sspon.02G0007120-1A Sspon.02G0007120-2C Sspon.02G0010290-1A Sspon.02G0010290-2B
Sspon.02G0010290-3C Sspon.02G0010290-4D Sspon.02G0017720-1A Sspon.02G0017720-1P Sspon.02G0017720-2C Sspon.02G0028780-1A Sspon.02G0028780-2B Sspon.02G0028780-3D Sspon.02G0034390-1B Sspon.02G0034390-1P Sspon.02G0034390-2C Sspon.02G0034390-2P Sspon.02G0047000-1C Sspon.02G0048250-1C Sspon.02G0048250-2D Sspon.02G0059640-1D Sspon.03G0025530-1A Sspon.03G0025530-1P Sspon.03G0025530-2B Sspon.03G0025530-3C Sspon.03G0026060-1B Sspon.03G0026060-1P Sspon.03G0026060-2C Sspon.03G0026060-2P Sspon.03G0031390-2D
Sspon.04G0007880-1A Sspon.04G0007880-1P Sspon.04G0007880-2B Sspon.04G0007880-3C Sspon.04G0007880-4D Sspon.04G0007890-2D Sspon.04G0021710-1B Sspon.04G0021710-1P Sspon.04G0021710-2C Sspon.04G0021710-3D Sspon.05G0000850-2D Sspon.05G0002080-1A Sspon.05G0002080-2B Sspon.05G0002080-3D Sspon.05G0004120-1A Sspon.05G0004120-2D Sspon.05G0005000-1A Sspon.05G0005000-1P Sspon.05G0005000-2C Sspon.05G0006900-1A Sspon.05G0006900-1P Sspon.05G0010880-1A Sspon.05G0010880-2C Sspon.05G0010950-1T Sspon.05G0010950-2B
Sspon.05G0020030-1A Sspon.05G0020030-1P Sspon.05G0020030-2C Sspon.05G0020030-3D Sspon.05G0020060-1A Sspon.05G0021950-2D Sspon.05G0027010-1B Sspon.05G0027020-1B Sspon.05G0027020-1P Sspon.05G0027020-2D Sspon.06G0024720-1B Sspon.06G0024720-2C Sspon.06G0024720-3D Sspon.07G0003390-1A Sspon.07G0003390-2B Sspon.07G0009220-1A Sspon.07G0009220-2C Sspon.07G0026710-2D Sspon.08G0017030-1A Sspon.08G0017030-2B Sspon.08G0017030-3D

Protein biosynthesis > translation initiation (189):
Sspon.01G0004590-1A, Sspon.01G0004590-1P, Sspon.01G0004590-2B, Sspon.01G0004590-3C, Sspon.01G0006900-1A, Sspon.01G0006900-2B, Sspon.01G0006900-3C, Sspon.01G0014960-1A, Sspon.01G0014960-2B, Sspon.01G0014960-3C, Sspon.01G0014960-4D, Sspon.01G0017320-1A, Sspon.01G0017320-2C, Sspon.01G0017320-3D, Sspon.01G0020440-1A, Sspon.01G0020440-2B, Sspon.01G0020440-3C, Sspon.01G0020440-4D, Sspon.01G0023300-1A, Sspon.01G0023300-2B, Sspon.01G0023300-3C, Sspon.01G0024260-1A, Sspon.01G0024260-2D, Sspon.01G0026470-1A, Sspon.01G0026470-1P,
Sspon.01G0026470-2B, Sspon.01G0026470-3C, Sspon.01G0026470-4D, Sspon.01G0027420-1A, Sspon.01G0027420-2B, Sspon.01G0038130-1B, Sspon.01G0038130-1P, Sspon.01G0038130-2D, Sspon.01G0038170-1B, Sspon.01G0042820-1B, Sspon.01G0045280-1T, Sspon.01G0052080-1C, Sspon.01G0052080-1P, Sspon.02G0005080-1A, Sspon.02G0005080-1P, Sspon.02G0005080-2B, Sspon.02G0005080-2P, Sspon.02G0005080-3P, Sspon.02G0005500-1A, Sspon.02G0006410-1A, Sspon.02G0006410-1P, Sspon.02G0006410-2B, Sspon.02G0006410-3C, Sspon.02G0006410-4D, Sspon.02G0011690-1A,
Sspon.02G0011690-2B, Sspon.02G0011690-3C, Sspon.02G0026680-1A, Sspon.02G0026680-2B, Sspon.02G0026680-3C, Sspon.02G0027340-1A, Sspon.02G0027340-2B, Sspon.02G0027340-3C, Sspon.02G0027340-4D, Sspon.02G0031590-1A, Sspon.02G0031590-1P, Sspon.02G0031590-2B, Sspon.02G0031590-3D, Sspon.02G0032740-1A, Sspon.02G0033080-1B, Sspon.02G0033080-1P, Sspon.02G0033080-2D, Sspon.02G0039620-1B, Sspon.02G0039620-1P, Sspon.02G0039620-2C, Sspon.02G0040910-1B, Sspon.02G0040990-1B, Sspon.02G0040990-2C, Sspon.02G0040990-3D, Sspon.02G0044520-1B,
Sspon.02G0044520-2C, Sspon.02G0051340-1C, Sspon.02G0057890-1D, Sspon.03G0005180-1A, Sspon.03G0005580-1A, Sspon.03G0005580-2D, Sspon.03G0009580-1A, Sspon.03G0009580-1P, Sspon.03G0009580-2B, Sspon.03G0009580-3C, Sspon.03G0009590-2D, Sspon.03G0019150-1A, Sspon.03G0019150-2B, Sspon.03G0019150-3C, Sspon.03G0022180-1A, Sspon.03G0022180-1P, Sspon.03G0022180-2C, Sspon.03G0022710-1A, Sspon.03G0022710-1P, Sspon.03G0022710-2B, Sspon.03G0022710-3C, Sspon.03G0023890-2C, Sspon.03G0023890-3D, Sspon.03G0024710-1A, Sspon.03G0024710-2B,
Sspon.03G0024720-1A, Sspon.03G0037020-1B, Sspon.03G0038330-1C, Sspon.03G0038330-1P, Sspon.03G0038330-2D, Sspon.03G0038330-2P, Sspon.04G0000200-1A, Sspon.04G0000200-1P, Sspon.04G0000940-1A, Sspon.04G0000940-1P, Sspon.04G0000940-2C, Sspon.04G0000940-3D, Sspon.04G0009190-1A, Sspon.04G0009190-2B, Sspon.04G0009190-3D, Sspon.04G0013590-1A, Sspon.04G0013590-2B, Sspon.04G0013590-3D, Sspon.04G0018430-2B, Sspon.04G0018430-3C, Sspon.04G0018470-1P, Sspon.04G0018470-2B, Sspon.04G0018470-3C, Sspon.04G0018470-3P, Sspon.04G0018470-4D,
Sspon.04G0018470-4P, Sspon.04G0018470-5P, Sspon.04G0019930-1A, Sspon.04G0019930-2C, Sspon.04G0019930-3D, Sspon.04G0022060-1B, Sspon.04G0022060-2C, Sspon.04G0030930-1C, Sspon.04G0032390-1C, Sspon.04G0032390-2D, Sspon.04G0035170-1D, Sspon.05G0006180-1A, Sspon.05G0006180-2B, Sspon.05G0007530-1A, Sspon.05G0007530-1P, Sspon.05G0007530-2B, Sspon.05G0007530-2P, Sspon.05G0007530-3C, Sspon.05G0007530-4D, Sspon.05G0007680-1A, Sspon.05G0007680-2C, Sspon.05G0007780-1A, Sspon.05G0007780-1P, Sspon.05G0007780-2C, Sspon.05G0007780-3D,
Sspon.05G0008790-1A, Sspon.05G0008790-2C, Sspon.05G0008790-3D, Sspon.05G0013180-1A, Sspon.05G0013180-2D, Sspon.05G0013190-1A, Sspon.05G0013190-2B, Sspon.05G0017930-1A, Sspon.05G0017930-1P, Sspon.05G0017930-2D, Sspon.05G0024850-1B, Sspon.05G0024850-1P, Sspon.05G0024850-2D, Sspon.05G0024860-1B, Sspon.05G0024860-2D, Sspon.05G0031780-1C, Sspon.05G0031780-2D, Sspon.05G0033670-1C, Sspon.05G0037210-1D, Sspon.06G0012570-1A, Sspon.06G0012570-2B, Sspon.06G0012570-3C, Sspon.06G0012570-4D, Sspon.07G0000260-1P, Sspon.07G0000260-2B,
Sspon.07G0000260-3C, Sspon.07G0002020-1A, Sspon.07G0002020-2D, Sspon.07G0003290-1A, Sspon.07G0003290-2D, Sspon.07G0004920-1A, Sspon.07G0004920-2B, Sspon.07G0004920-3D, Sspon.07G0025720-1P, Sspon.08G0006830-2B, Sspon.08G0006830-3C, Sspon.08G0015320-1A, Sspon.08G0015320-2B, Sspon.08G0015370-3D

Protein biosynthesis > translation elongation (93):
Sspon.07G0009240-4P Sspon.01G0039400-2C Sspon.01G0028040-3D Sspon.05G0034110-1C Sspon.01G0007370-1A Sspon.05G0026450-2C Sspon.04G0030490-1P Sspon.02G0004110-3C Sspon.05G0014900-3D Sspon.05G0007420-3C Sspon.02G0034040-1B Sspon.01G0032390-3D Sspon.04G0014930-2P Sspon.07G0009240-5P Sspon.01G0032390-1A Sspon.02G0037360-2D Sspon.01G0049540-2D Sspon.01G0029790-1P Sspon.07G0009240-4D Sspon.06G0013720-1A Sspon.07G0009240-1A Sspon.02G0001640-1A Sspon.07G0009240-1T Sspon.05G0007420-1P Sspon.01G0007370-3D
Sspon.04G0014930-3P Sspon.02G0008140-1A Sspon.02G0034040-2C Sspon.08G0020280-1B Sspon.04G0014930-5P Sspon.02G0008140-1T Sspon.04G0030980-1C Sspon.03G0006780-3D Sspon.02G0004110-1P Sspon.02G0026030-1A Sspon.02G0026030-3C Sspon.04G0014930-4P Sspon.04G0023510-1B Sspon.01G0047700-1P Sspon.01G0007370-2B Sspon.07G0009240-2P Sspon.03G0006780-1A Sspon.02G0005260-1A Sspon.07G0009240-3P Sspon.05G0007420-1A Sspon.01G0010090-4D Sspon.08G0020280-2D Sspon.02G0005260-3D Sspon.02G0026030-4D Sspon.04G0014930-3C
Sspon.07G0009240-2B Sspon.07G0009240-7P Sspon.01G0049540-1P Sspon.04G0014930-1A Sspon.01G0047700-1T Sspon.06G0013710-4D Sspon.01G0029790-2D Sspon.01G0049540-1B Sspon.01G0032390-2B Sspon.07G0009240-6P Sspon.04G0030490-1C Sspon.02G0004110-1A Sspon.07G0016270-3C Sspon.04G0014930-6P Sspon.02G0037360-1B Sspon.04G0014930-4D Sspon.04G0030490-2D Sspon.04G0014930-2B Sspon.01G0028040-2B Sspon.01G0010090-1A Sspon.02G0026030-1T Sspon.05G0007420-2B Sspon.07G0009240-3C Sspon.01G0010090-3C Sspon.01G0047700-2D
Sspon.02G0037390-2C Sspon.01G0028040-1A Sspon.04G0014930-1P Sspon.07G0009240-1P Sspon.01G0047700-1B Sspon.06G0013720-2B Sspon.01G0039400-1P Sspon.02G0005260-2B Sspon.02G0008140-3D Sspon.02G0004110-2B Sspon.03G0007460-2D Sspon.02G0001640-2C Sspon.02G0026030-2B Sspon.03G0006780-2C Sspon.05G0026450-1B Sspon.01G0029790-1A Sspon.02G0034040-1T Sspon.01G0039400-1B

Protein biosynthesis > translation termination (3):
- Sspon.01G0036530-3D
- Sspon.01G0036530-1P
- Sspon.01G0036530-2C

Protein biosynthesis > organelle machinery (373):
Sspon.01G0001290-1A, Sspon.01G0001290-2B, Sspon.01G0001290-3C, Sspon.01G0001290-4D, Sspon.01G0001460-1A, Sspon.01G0001460-2B, Sspon.01G0001460-3C, Sspon.01G0005270-1A, Sspon.01G0006290-1A, Sspon.01G0006290-1P, Sspon.01G0006290-2B, Sspon.01G0006290-3C, Sspon.01G0006290-4D, Sspon.01G0007110-1A, Sspon.01G0007110-2C, Sspon.01G0007510-1A, Sspon.01G0007510-2B, Sspon.01G0008440-1A, Sspon.01G0008440-2D, Sspon.01G0018130-1A, Sspon.01G0018130-1T, Sspon.01G0018130-2B, Sspon.01G0018130-3C, Sspon.01G0018130-4D, Sspon.01G0018480-1A,
Sspon.01G0018480-1P, Sspon.01G0018480-1T, Sspon.01G0018480-2B, Sspon.01G0018480-3C, Sspon.01G0018480-4D, Sspon.01G0020670-1A, Sspon.01G0020670-1P, Sspon.01G0020670-1T, Sspon.01G0020670-2B, Sspon.01G0020670-2P, Sspon.01G0020670-3C, Sspon.01G0020670-3P, Sspon.01G0020670-4D, Sspon.01G0020670-4P, Sspon.01G0021840-1A, Sspon.01G0021840-2B, Sspon.01G0021840-3C, Sspon.01G0021840-4D, Sspon.01G0022630-1A, Sspon.01G0022630-1P, Sspon.01G0022630-2B, Sspon.01G0025500-1A, Sspon.01G0025500-2C, Sspon.01G0028750-1A, Sspon.01G0028750-2B,
Sspon.01G0028900-2D, Sspon.01G0030620-1A, Sspon.01G0030620-1P, Sspon.01G0030620-2B, Sspon.01G0030620-3D, Sspon.01G0032470-1A, Sspon.01G0032470-1P, Sspon.01G0032470-2B, Sspon.01G0032470-3D, Sspon.01G0032610-1A, Sspon.01G0032610-1P, Sspon.01G0032950-1A, Sspon.01G0032950-1P, Sspon.01G0032950-2D, Sspon.01G0032950-2P, Sspon.01G0035620-2D, Sspon.01G0038450-1B, Sspon.01G0038450-1P, Sspon.01G0038450-2D, Sspon.01G0039380-1B, Sspon.01G0039380-2D, Sspon.01G0043150-1B, Sspon.01G0043150-2C, Sspon.01G0044150-1B, Sspon.01G0046370-1B,
Sspon.01G0046370-2C, Sspon.01G0047110-1B, Sspon.01G0047110-1P, Sspon.01G0047110-2C, Sspon.01G0047110-3D, Sspon.01G0047990-1B, Sspon.01G0047990-1P, Sspon.01G0047990-2D, Sspon.01G0049330-1B, Sspon.01G0049980-1B, Sspon.01G0061290-1D, Sspon.01G0061290-1P, Sspon.01G0062450-1D, Sspon.01G0062640-1D, Sspon.01G0062640-1P, Sspon.02G0001560-1A, Sspon.02G0001560-1P, Sspon.02G0001560-2C, Sspon.02G0001880-1A, Sspon.02G0001880-2B, Sspon.02G0003780-2B, Sspon.02G0005740-1A, Sspon.02G0005740-2B, Sspon.02G0005740-3C, Sspon.02G0005750-1A,
Sspon.02G0006010-1A, Sspon.02G0006010-2C, Sspon.02G0011240-1A, Sspon.02G0011240-1P, Sspon.02G0011240-2B, Sspon.02G0011240-3C, Sspon.02G0011240-4D, Sspon.02G0017580-2C, Sspon.02G0017580-3D, Sspon.02G0022270-1A, Sspon.02G0022270-2C, Sspon.02G0022270-3D, Sspon.02G0024520-1A, Sspon.02G0024520-2B, Sspon.02G0024520-3C, Sspon.02G0031510-2B, Sspon.02G0031520-1A, Sspon.02G0031520-2B, Sspon.02G0031520-3D, Sspon.02G0035220-1B, Sspon.02G0035220-2C, Sspon.02G0035220-3D, Sspon.02G0042440-1B, Sspon.02G0042440-1P, Sspon.02G0042440-2C,
Sspon.02G0042440-3D, Sspon.02G0048540-1C, Sspon.02G0048540-2D, Sspon.02G0058990-1D, Sspon.03G0000260-1A, Sspon.03G0000260-2C, Sspon.03G0000260-3D, Sspon.03G0000800-1A, Sspon.03G0000800-2B, Sspon.03G0000800-3C, Sspon.03G0000800-4D, Sspon.03G0001070-1P, Sspon.03G0001180-1A, Sspon.03G0001180-2C, Sspon.03G0001190-2B, Sspon.03G0004440-1A, Sspon.03G0004440-1P, Sspon.03G0004440-2C, Sspon.03G0005460-1A, Sspon.03G0005460-2D, Sspon.03G0006440-1A, Sspon.03G0007070-1A, Sspon.03G0007070-1P, Sspon.03G0007070-2B, Sspon.03G0007070-3C,
Sspon.03G0007070-4D, Sspon.03G0008780-1A, Sspon.03G0008780-2C, Sspon.03G0008950-1A, Sspon.03G0008950-2C, Sspon.03G0009710-2B, Sspon.03G0009710-3D, Sspon.03G0010470-1A, Sspon.03G0010470-2B, Sspon.03G0010470-3C, Sspon.03G0010470-4D, Sspon.03G0012740-1A, Sspon.03G0012740-1P, Sspon.03G0012740-2B, Sspon.03G0012740-3C, Sspon.03G0015700-1A, Sspon.03G0015700-2B, Sspon.03G0015710-3C, Sspon.03G0016490-1A, Sspon.03G0016490-2B, Sspon.03G0016490-3C, Sspon.03G0016490-4D, Sspon.03G0016520-2B, Sspon.03G0017680-3D, Sspon.03G0024220-1A,
Sspon.03G0024220-2B, Sspon.03G0024220-3D, Sspon.03G0025500-1A, Sspon.03G0025500-2B, Sspon.03G0025500-3C, Sspon.03G0025500-4D, Sspon.03G0030380-1B, Sspon.03G0030380-2C, Sspon.03G0031870-1B, Sspon.03G0031870-2D, Sspon.03G0035180-1B, Sspon.03G0035180-1P, Sspon.03G0035180-2C, Sspon.03G0036980-1B, Sspon.03G0036980-2C, Sspon.03G0036980-3D, Sspon.04G0001270-1A, Sspon.04G0001270-1P, Sspon.04G0001270-2B, Sspon.04G0001270-3C, Sspon.04G0001270-4D, Sspon.04G0001690-1A, Sspon.04G0001690-2B, Sspon.04G0001690-3C, Sspon.04G0001690-4D,
Sspon.04G0007160-1P, Sspon.04G0007160-1T, Sspon.04G0007160-2B, Sspon.04G0007160-3D, Sspon.04G0009080-1A, Sspon.04G0009080-1P, Sspon.04G0009080-2B, Sspon.04G0009080-3D, Sspon.04G0011620-3D, Sspon.04G0013790-2B, Sspon.04G0015630-1A, Sspon.04G0015630-2B, Sspon.04G0015630-3C, Sspon.04G0016370-1A, Sspon.04G0016370-2C, Sspon.04G0016370-3D, Sspon.04G0021120-1A, Sspon.04G0021120-2B, Sspon.04G0022450-1B, Sspon.04G0022450-1P, Sspon.04G0022450-2C, Sspon.04G0024700-1B, Sspon.04G0024700-2C, Sspon.04G0024700-3D, Sspon.04G0027920-1P,
Sspon.04G0029140-1B, Sspon.04G0029140-2C, Sspon.04G0029140-3D, Sspon.04G0031840-1C, Sspon.04G0031840-2D, Sspon.05G0000100-1A, Sspon.05G0000100-2D, Sspon.05G0006270-1A, Sspon.05G0006270-2B, Sspon.05G0006270-3C, Sspon.05G0006270-4D, Sspon.05G0009870-1A, Sspon.05G0009870-2B, Sspon.05G0009870-3C, Sspon.05G0009870-4D, Sspon.05G0010650-1A, Sspon.05G0010650-2B, Sspon.05G0010650-3C, Sspon.05G0010650-4D, Sspon.05G0012460-1A, Sspon.05G0012460-2B, Sspon.05G0012460-4D, Sspon.05G0014370-1A, Sspon.05G0014370-2B, Sspon.05G0014420-1A,
Sspon.05G0014420-2B, Sspon.05G0014420-2P, Sspon.05G0014420-3C, Sspon.05G0014420-3P, Sspon.05G0020090-1A, Sspon.05G0020090-1P, Sspon.05G0020090-2B, Sspon.05G0020090-3C, Sspon.05G0021140-2B, Sspon.05G0021140-3C, Sspon.05G0021140-4D, Sspon.05G0024940-1B, Sspon.05G0024940-2C, Sspon.05G0024940-3D, Sspon.05G0026490-1B, Sspon.05G0026490-1P, Sspon.05G0026490-2C, Sspon.05G0026490-3D, Sspon.05G0026820-1B, Sspon.05G0027450-1B, Sspon.06G0000760-1A, Sspon.06G0000760-2B, Sspon.06G0000760-3C, Sspon.06G0001110-1A, Sspon.06G0005530-1A,
Sspon.06G0005530-1P, Sspon.06G0005530-2B, Sspon.06G0005530-3D, Sspon.06G0012390-1A, Sspon.06G0012390-2B, Sspon.06G0012390-3C, Sspon.06G0012390-4D, Sspon.06G0012400-1A, Sspon.06G0012400-2D, Sspon.06G0012470-1A, Sspon.06G0012470-2B, Sspon.06G0012470-3C, Sspon.06G0012470-4D, Sspon.06G0013000-1A, Sspon.06G0013000-2B, Sspon.06G0013000-3C, Sspon.06G0013000-4D, Sspon.06G0013040-1A, Sspon.06G0013040-2B, Sspon.06G0013040-4D, Sspon.06G0016800-1A, Sspon.06G0016800-2C, Sspon.06G0019120-1A, Sspon.06G0019800-1B, Sspon.06G0019800-2C,
Sspon.06G0019800-3D, Sspon.06G0022530-1B, Sspon.06G0023120-1B, Sspon.06G0023120-2C, Sspon.06G0024450-1B, Sspon.06G0024450-2C, Sspon.06G0025420-1B, Sspon.06G0025420-2D, Sspon.06G0030770-1C, Sspon.07G0000020-1A, Sspon.07G0000020-1P, Sspon.07G0000020-2C, Sspon.07G0000020-3D, Sspon.07G0002390-1A, Sspon.07G0002390-1P, Sspon.07G0002390-2B, Sspon.07G0002730-2D, Sspon.07G0004150-1A, Sspon.07G0004150-2B, Sspon.07G0004150-4D, Sspon.07G0005880-1A, Sspon.07G0005880-2C, Sspon.07G0008850-1A, Sspon.07G0008850-1T, Sspon.07G0008850-2B,
Sspon.07G0008850-3C, Sspon.07G0009160-1A, Sspon.07G0009160-2B, Sspon.07G0009160-3C, Sspon.07G0009160-4D, Sspon.07G0013880-1A, Sspon.07G0013880-4D, Sspon.07G0014690-1A, Sspon.07G0014690-1P, Sspon.07G0014690-2C, Sspon.07G0017240-1A, Sspon.07G0017240-2B, Sspon.07G0017240-3C, Sspon.07G0017240-4D, Sspon.07G0018100-1A, Sspon.07G0018100-2B, Sspon.07G0018100-3C, Sspon.07G0021910-1B, Sspon.07G0021910-2C, Sspon.07G0021910-3D, Sspon.07G0021950-1B, Sspon.07G0022740-2D, Sspon.07G0024080-1B, Sspon.07G0024080-1T, Sspon.07G0024080-2C,
Sspon.07G0024080-3D, Sspon.07G0030060-1C, Sspon.07G0030060-2D, Sspon.07G0030700-2D, Sspon.07G0035500-1D, Sspon.08G0003500-1A, Sspon.08G0003500-2B, Sspon.08G0003500-3C, Sspon.08G0004900-1A, Sspon.08G0004900-2B, Sspon.08G0004900-3C, Sspon.08G0004900-4D, Sspon.08G0007720-1A, Sspon.08G0007720-1P, Sspon.08G0007720-2B, Sspon.08G0007720-2P, Sspon.08G0015950-1A, Sspon.08G0015950-2B, Sspon.08G0015950-3D, Sspon.08G0016690-1A, Sspon.08G0016690-2D, Sspon.08G0017910-1B, Sspon.08G0017910-2D
